One subsystem of Gut microbiome atlas model msp_0786, a genome-scale metabolic model of unclassified Muribaculaceae (metagenomic species pangenome msp_0786): 19 reactions.
The model file names no subsystems; reactions are grouped by the subsystem or pathway that their identifiers have in BiGG, VMH, KEGG or MetaCyc, so a group may be only a fragment of its pathway.

reaction | equation | compartment | EC | gene rule | PMID
Hexosaminidase | H2O + Chitobiose → 2 N-Acetyl-D-glucosamine | cytosol | 3.2.1.52 | - | -
CTP:N-acylneuraminate cytidylyltransferase | CTP + Neu5Ac → PPi + CMP-N-acetylneuraminate | cytosol | 2.7.7.43 | - | -
ATP:D-glucosamine phosphotransferase | ATP + GLUM → ADP + D-Glucosamine phosphate | cytosol | 2.7.1.1, 2.7.1.8 | - | -
D-Glucosamine-6-phosphate ketol-isomerase(deaminating) | H2O + D-Glucosamine phosphate ⇌ NH3 + D-fructose-6-phosphate | cytosol | 3.5.99.6 | - | -
D-Glucosamine 1-phosphate 1,6-phosphomutase | D-Glucosamine1-phosphate ⇌ D-Glucosamine phosphate | cytosol | 5.4.2.10, 5.4.2.2 | - | -
N-Acetyl-D-glucosamine-6-phosphate amidohydrolase | H2O + N-Acetyl-D-glucosamine 6-phosphate → Acetate + D-Glucosamine phosphate | cytosol | 3.5.1.25 | - | -
CTP:N-acylneuraminate cytidylyltransferase | CTP + NeuNGc → PPi + CMP-NeuNGc | cytosol | 2.7.7.43 | - | -
Acetyl-CoA:D-glucosamine-1-phosphate N-acetyltransferase | Acetyl-CoA + D-Glucosamine1-phosphate → CoA + H+ + N-Acetyl-D-glucosamine1-phosphate | cytosol | 2.3.1.157, 2.3.1.4 | - | -
UTP:N-acetyl-alpha-D-glucosamine-1-phosphate uridylyltransferase | UTP + N-Acetyl-D-glucosamine1-phosphate ⇌ PPi + UDP-N-acetylglucosamine | cytosol | 2.7.7.23 | - | -
UDP-N-acetyl-D-glucosamine 2-epimerase | H2O + UDP-N-acetylglucosamine → UDP + N-Acetyl-D-mannosamine | cytosol | 5.1.3.14 | - | -
ATP:N-acyl-D-mannosamine 6-phosphotransferase | ATP + N-Acetyl-D-mannosamine → ADP + N-Acetylmannosamine 6-phosphate | cytosol | 2.7.1.60 | - | -
UDP-N-acetyl-D-glucosamine 2-epimerase | UDP-N-acetylglucosamine ⇌ UDP-N-acetyl-D-mannosamine | cytosol | 5.1.3.14 | - | -
rxn01953 | H2O + UDP-N-acetyl-D-mannosamine → UDP + N-Acetyl-D-mannosamine | cytosol | 3.1.4.-, 5.1.3.14 | - | -
UDP-N-acetyl-D-glucosamine:NAD+ 6-oxidoreductase | H2O + 2 NAD + UDP-N-acetylglucosamine → 2 NADH + 3 H+ + UDP-N-acetyl-D-glucosaminouronate | cytosol | 1.1.1.136 | - | -
Phosphoenolpyruvate:UDP-N-acetyl-D-glucosamine | UDP-N-acetylglucosamine + Phosphoenolpyruvate ⇌ Phosphate + H+ + UDP-N-acetylglucosamine enolpyruvate | cytosol | 2.5.1.7 | - | -
UDP-N-acetylmuramate:NADP+ oxidoreductase | NADH + H+ + UDP-N-acetylglucosamine enolpyruvate → NAD + UDP-MurNAc | cytosol | 1.1.1.158 | - | -
UDP-N-acetylmuramate:NADP+ oxidoreductase | NADPH + H+ + UDP-N-acetylglucosamine enolpyruvate → NADP + UDP-MurNAc | cytosol | 1.1.1.158 | - | -
rxn07474 | 2-Oxoglutarate + UDP-L-Ara4N → L-Glutamate + UDP-L-Ara4O | cytosol | 2.6.1.- | - | -
rxn07476 | Undecaprenylphosphate + UDP-L-Ara4FN ⇌ UDP + Undecaprenyl phosphate alpha-L-Ara4FN | cytosol | 2.7.8.- | - | -

Subsystem: Amino sugar and nucleotide sugar metabolism